Organism: Mesorhizobium erdmanii. Proteins placed by automatic annotation (unreviewed entries).

Sub-pathway: glycine from L-serine
Step 1 of 1: glycine hydroxymethyltransferase (EC 2.1.2.1). Genes: glyA (EB233_22055, A0A6M7UL61), glyA (EB233_29980, A0A6M7UT36)
  (6R)-5,10-methylene-5,6,7,8-tetrahydrofolate + glycine + H2O = (6S)-5,6,7,8-tetrahydrofolate + L-serine [RHEA:15481]

Pathway: glycine biosynthesis (amino-acid biosynthesis) in Mesorhizobium erdmanii.
